# Nucleotide metabolism > pyrimidines > phosphotransfers

Organism: Triticum aestivum
Source: MapMan bin assignment (PLAZA 5.0)

Nucleotide metabolism > pyrimidines > phosphotransfers > uridylate kinase (11):
- LOC123043242 (UMP-CMP kinase 2)
- LOC123044142 (UMP-CMP kinase 3)
- LOC123051111 (UMP-CMP kinase 2)
- LOC123052021 (UMP-CMP kinase 3)
- LOC123065110 (UMP-CMP kinase 1)
- LOC123077681 (UMP-CMP kinase 1)
- LOC123151068 (UMP-CMP kinase 4)
- LOC123156352 (UMP-CMP kinase 4)
- LOC123164113 (UMP-CMP kinase 4)
- LOC123187059 (UMP-CMP kinase 2)
- LOC123187890 (UMP-CMP kinase 3)

Nucleotide metabolism > pyrimidines > phosphotransfers > plastidial UMP kinase (PUMPKIN) (2):
LOC123063591 LOC123072733

Identifier: 6.2.3
Parent bin: Nucleotide metabolism > pyrimidines
Child terms with annotated genes: Nucleotide metabolism > pyrimidines > phosphotransfers > uridylate kinase (11); Nucleotide metabolism > pyrimidines > phosphotransfers > plastidial UMP kinase (PUMPKIN) (2)
